IMP biosynthesis via de novo pathway in Flavobacterium macacae

Class: Purine metabolism. Proteins placed by automatic annotation (unreviewed entries).

Sub-pathway: IMP from 5-formamido-1-(5-phospho-D-ribosyl)imidazole-4-carboxamide
Step 1 of 1: IMP cyclohydrolase (EC 3.5.4.10); phosphoribosylaminoimidazolecarboxamide formyltransferase (EC 2.1.2.3). Genes: purH (EG849_02575, A0A3P3WF48)
  IMP + H2O = 5-formamido-1-(5-phospho-D-ribosyl)imidazole-4-carboxamide [RHEA:18445]
  (6R)-10-formyltetrahydrofolate + 5-amino-1-(5-phospho-beta-D-ribosyl)imidazole-4-carboxamide = 5-formamido-1-(5-phospho-D-ribosyl)imidazole-4-carboxamide + (6S)-5,6,7,8-tetrahydrofolate [RHEA:22192]

Sub-pathway: N(1)-(5-phospho-D-ribosyl)glycinamide from 5-phospho-alpha-D-ribose 1-diphosphate
Step 2 of 2: phosphoribosylamine--glycine ligase (EC 6.3.4.13). Genes: purD (EG849_01290, A0A3P3WG68)
  5-phospho-beta-D-ribosylamine + glycine + ATP = N(1)-(5-phospho-beta-D-ribosyl)glycinamide + ADP + phosphate + H(+) [RHEA:17453]

Sub-pathway: N(2)-formyl-N(1)-(5-phospho-D-ribosyl)glycinamide from N(1)-(5-phospho-D-ribosyl)glycinamide (10-formyl THF route)
Step 1 of 1: phosphoribosylglycinamide formyltransferase 1 (EC 2.1.2.2). Genes: EG849_11875 (A0A3P3W4K5)
  N(1)-(5-phospho-beta-D-ribosyl)glycinamide + (6R)-10-formyltetrahydrofolate = N(2)-formyl-N(1)-(5-phospho-beta-D-ribosyl)glycinamide + (6S)-5,6,7,8-tetrahydrofolate + H(+) [RHEA:15053]

Sub-pathway: N(2)-formyl-N(1)-(5-phospho-D-ribosyl)glycinamide from N(1)-(5-phospho-D-ribosyl)glycinamide (formate route)
Step 1 of 1: phosphoribosylglycinamide formyltransferase 2 (EC 6.3.1.21). Genes: purT (EG849_13020, A0A3P3W2S4)
  N(1)-(5-phospho-beta-D-ribosyl)glycinamide + formate + ATP = N(2)-formyl-N(1)-(5-phospho-beta-D-ribosyl)glycinamide + ADP + phosphate + H(+) [RHEA:24829]

Sub-pathway: 5-amino-1-(5-phospho-D-ribosyl)imidazole from N(2)-formyl-N(1)-(5-phospho-D-ribosyl)glycinamide
Step 1 of 2: phosphoribosylformylglycinamidine synthase (EC 6.3.5.3). Genes: purL (EG849_12720, A0A3P3W3C1)
  N(2)-formyl-N(1)-(5-phospho-beta-D-ribosyl)glycinamide + L-glutamine + ATP + H2O = 2-formamido-N(1)-(5-O-phospho-beta-D-ribosyl)acetamidine + L-glutamate + ADP + phosphate + H(+) [RHEA:17129]
Step 2 of 2: phosphoribosylformylglycinamidine cyclo-ligase (EC 6.3.3.1). Genes: EG849_05350 (A0A3P3WCY5)
  2-formamido-N(1)-(5-O-phospho-beta-D-ribosyl)acetamidine + ATP = 5-amino-1-(5-phospho-beta-D-ribosyl)imidazole + ADP + phosphate + H(+) [RHEA:23032]

Sub-pathway: 5-amino-1-(5-phospho-D-ribosyl)imidazole-4-carboxylate from 5-amino-1-(5-phospho-D-ribosyl)imidazole (N5-CAIR route)
Step 1 of 2: 5-(carboxyamino)imidazole ribonucleotide synthase (EC 6.3.4.18). Genes: purK (EG849_09005, A0A3P3WBT5)
  5-amino-1-(5-phospho-beta-D-ribosyl)imidazole + hydrogencarbonate + ATP = 5-carboxyamino-1-(5-phospho-D-ribosyl)imidazole + ADP + phosphate + 2 H(+) [RHEA:19317]
Step 2 of 2: 5-(carboxyamino)imidazole ribonucleotide mutase (EC 5.4.99.18). Genes: purE (EG849_09000, A0A3P3W9F8)
  5-carboxyamino-1-(5-phospho-D-ribosyl)imidazole + H(+) = 5-amino-1-(5-phospho-D-ribosyl)imidazole-4-carboxylate [RHEA:13193]

Sub-pathway: 5-amino-1-(5-phospho-D-ribosyl)imidazole-4-carboxamide from 5-amino-1-(5-phospho-D-ribosyl)imidazole-4-carboxylate
Step 1 of 2: phosphoribosylaminoimidazolesuccinocarboxamide synthase (EC 6.3.2.6). Genes: purC (EG849_09485, A0A3P3WAR9)
  5-amino-1-(5-phospho-D-ribosyl)imidazole-4-carboxylate + L-aspartate + ATP = (2S)-2-[5-amino-1-(5-phospho-beta-D-ribosyl)imidazole-4-carboxamido]succinate + ADP + phosphate + 2 H(+) [RHEA:22628]
Step 2 of 2: adenylosuccinate lyase (EC 4.3.2.2). Genes: EG849_05030 (A0A3P3WE97)
  (2S)-2-[5-amino-1-(5-phospho-beta-D-ribosyl)imidazole-4-carboxamido]succinate = 5-amino-1-(5-phospho-beta-D-ribosyl)imidazole-4-carboxamide + fumarate [RHEA:23920]
  N(6)-(1,2-dicarboxyethyl)-AMP = fumarate + AMP [RHEA:16853]
